L-isoleucine biosynthesis in Sclerotinia borealis F-4128

Class: Amino-acid biosynthesis. Proteins placed by automatic annotation (unreviewed entries).

Sub-pathway: 2-oxobutanoate from L-threonine
Step 1 of 1: threonine ammonia-lyase (EC 4.3.1.19). Genes: SBOR_2351 (W9CKE7)
  L-threonine = 2-oxobutanoate + NH4(+) [RHEA:22108]

Sub-pathway: L-isoleucine from 2-oxobutanoate
Step 1 of 4: acetolactate synthase (EC 2.2.1.6). Genes: SBOR_3175 (W9CKD1)
  2 pyruvate + H(+) = (2S)-2-acetolactate + CO2 [RHEA:25249]
Step 2 of 4: ketol-acid reductoisomerase (NADP(+)) (EC 1.1.1.86); ketol-acid reductoisomerase [NAD(P)(+)] (EC 1.1.1.383). Genes: SBOR_7051 (W9C9P4)
  (2R)-2,3-dihydroxy-3-methylbutanoate + NADP(+) = (2S)-2-acetolactate + NADPH + H(+) [RHEA:22068]
  (2R,3R)-2,3-dihydroxy-3-methylpentanoate + NADP(+) = (S)-2-ethyl-2-hydroxy-3-oxobutanoate + NADPH + H(+) [RHEA:13493]
Step 3 of 4: dihydroxy-acid dehydratase (EC 4.2.1.9). Genes: SBOR_1825 (W9CPR8)
  (2R)-2,3-dihydroxy-3-methylbutanoate = 3-methyl-2-oxobutanoate + H2O [RHEA:24809]
  (2R,3R)-2,3-dihydroxy-3-methylpentanoate = (S)-3-methyl-2-oxopentanoate + H2O [RHEA:27694]
Step 3 of 4: dihydroxy-acid dehydratase (EC 4.2.1.9). Genes: SBOR_1818 (W9CTD2)
  (2R,3R)-2,3-dihydroxy-3-methylpentanoate = (S)-3-methyl-2-oxopentanoate + H2O [RHEA:27694]
  (2R)-2,3-dihydroxy-3-methylbutanoate = 3-methyl-2-oxobutanoate + H2O [RHEA:24809]

Not placed at a step:
Other members. Genes: SBOR_2500 (W9CK10)
